DNA replication in Microthlaspi erraticum

Class: Genetic information processing. Proteins placed by automatic annotation (unreviewed entries).

Member: ribonucleoside-diphosphate reductase (EC 1.17.4.1). Genes: MERR_LOCUS7838 (A0A6D2HWI0)
  a 2'-deoxyribonucleoside 5'-diphosphate + [thioredoxin]-disulfide + H2O = a ribonucleoside 5'-diphosphate + [thioredoxin]-dithiol [RHEA:23252]
